Menaquinone biosynthesis in Nocardioides marmorisolisilvae

Class: Quinol/quinone metabolism. Proteins placed by automatic annotation (unreviewed entries).

Sub-pathway: menaquinol from 1,4-dihydroxy-2-naphthoate
Step 1 of 2: 1,4-dihydroxy-2-naphthoate polyprenyltransferase (EC 2.5.1.74). Genes: menA (EFL95_02055, A0A3N0E002)
  an all-trans-polyprenyl diphosphate + 1,4-dihydroxy-2-naphthoate + H(+) = a 2-demethylmenaquinol + CO2 + diphosphate [RHEA:26478]
Step 2 of 2: demethylmenaquinone methyltransferase (EC 2.1.1.163). Genes: menG (EFL95_01975, A0A3N0DZZ0)
  a 2-demethylmenaquinol + S-adenosyl-L-methionine = a menaquinol + S-adenosyl-L-homocysteine + H(+) [RHEA:42640]

Not placed at a step:
Member: o-succinylbenzoate synthase (EC 4.2.1.113). Genes: menC (EFL95_02045, A0A3N0E078)
  (1R,6R)-6-hydroxy-2-succinyl-cyclohexa-2,4-diene-1-carboxylate = 2-succinylbenzoate + H2O [RHEA:10196]
Member: 2-succinyl-5-enolpyruvyl-6-hydroxy-3-cyclohexene-1-carboxylic-acid synthase (EC 2.2.1.9). Genes: menD (EFL95_02030, A0A3N0E099)
  isochorismate + 2-oxoglutarate + H(+) = 5-enolpyruvoyl-6-hydroxy-2-succinyl-cyclohex-3-ene-1-carboxylate + CO2 [RHEA:25593]
Member: 1,4-dihydroxy-2-naphthoyl-CoA synthase (EC 4.1.3.36). Genes: menB (EFL95_19050, A0A3N0DJT6)
  2-succinylbenzoyl-CoA + H(+) = 1,4-dihydroxy-2-naphthoyl-CoA + H2O [RHEA:26562]
